A KEGG organism pathway
Organism: Xanthomonas euroxanthea (Prokaryotes > Bacteria > other Gammaproteobacteria > Xanthomonas)
Derived from the reference map by orthology, which does not show that the pathway is active here.
Only part of this genome's gene assignments is listed here.

[Reactions]
  Propenoyl-CoA <=> 3-Hydroxypropionyl-CoA. 3-Hydroxypropionyl-CoA <=> Propenoyl-CoA + H2O (R03045, EC 4.2.1.17). Catalysed by 3-hydroxyacyl-CoA dehydrogenase / enoyl-CoA hydratase / 3-hydroxybutyryl-CoA epimerase: XSP_001349.
  3-Oxopropanoate => Acetyl-CoA. 3-Oxopropanoate + CoA + NAD+ <=> Acetyl-CoA + CO2 + NADH + H+ (R00705, EC 1.2.1.18, 1.2.1.27). Catalysed by malonate-semialdehyde dehydrogenase (acetylating) / methylmalonate-semialdehyde dehydrogenase: XSP_001342.
  3-Oxopropanoate => Acetyl-CoA. 3-Oxopropanoate + CoA + NADP+ <=> Acetyl-CoA + CO2 + NADPH + H+ (R00706, EC 1.2.1.18). Catalysed by malonate-semialdehyde dehydrogenase (acetylating) / methylmalonate-semialdehyde dehydrogenase: XSP_001342.
  3-Oxopropanoate <=> beta-Alanine. L-Alanine + 3-Oxopropanoate <=> Pyruvate + beta-Alanine (R00907, EC 2.6.1.18). Catalysed by beta-alanine--pyruvate transaminase: XSP_002472.
  beta-Alanine => Pantothenate. ATP + (R)-Pantoate + beta-Alanine <=> AMP + Diphosphate + Pantothenate (R02473, EC 6.3.2.1). Catalysed by pantoate--beta-alanine ligase: XSP_001886.
  3-Aminopropanal => beta-Alanine. 3-Aminopropanal + NAD+ + H2O <=> beta-Alanine + NADH + H+ (R00904, EC 1.2.1.3). Catalysed by aldehyde dehydrogenase (NAD+): XSP_000868.
  4-Aminobutyraldehyde => 4-Aminobutanoate. 4-Aminobutyraldehyde + NAD+ + H2O <=> 4-Aminobutanoate + NADH + H+ (R02549, EC 1.2.1.3). Catalysed by aldehyde dehydrogenase (NAD+): XSP_000868.

The pathway described above: beta-Alanine metabolism - Xanthomonas euroxanthea
KEGG pathway xeu00410
Class: Metabolism > Metabolism of other amino acids
